Na+-translocating Fd:NADH oxidoreductase in Peribacillus butanolivorans PHB-7a

Genome GCF_003410415.1 (Bacilli); 1 of 6 orthologous groups present.

- RnfB, Na+-translocating ferredoxin:NAD+ oxidoreductase RNF, RnfB subunit (COG2878; EC 7.2.1.2): DTO10_RS12805 (WP_098176677.1, 428 aa)
Not found in this genome: RnfA (COG4657), RnfC (COG4656), RnfD (COG4658), RnfE (COG4660), RnfG (COG4659)
